A KEGG organism pathway
Organism: Methylocystis iwaonis (Prokaryotes > Bacteria > Alphaproteobacteria > Methylocystis)
Genes are placed on KEGG's reference pathway by orthology. The organism may not use every step.

## Reactions
  L-Glutamate => L-Glutamyl 5-phosphate. ATP + L-Glutamate <=> ADP + L-Glutamyl 5-phosphate (R00239, EC 2.7.2.11). Catalysed by glutamate 5-kinase: proB (SS37A_22260).
  L-Glutamyl 5-phosphate => L-Glutamate 5-semialdehyde. L-Glutamate 5-semialdehyde + Orthophosphate + NADP+ <=> L-Glutamyl 5-phosphate + NADPH + H+ (R03313, EC 1.2.1.41). Catalysed by glutamate-5-semialdehyde dehydrogenase: proA (SS37A_14840).

The pathway described above: Carbapenem biosynthesis - Methylocystis iwaonis
KEGG pathway miwa00332
Class: Metabolism > Biosynthesis of other secondary metabolites
